Chorismate biosynthesis in Humidesulfovibrio mexicanus

Class: Metabolic intermediate biosynthesis. Proteins placed by automatic annotation (unreviewed entries).

Sub-pathway: chorismate from D-erythrose 4-phosphate and phosphoenolpyruvate
Step 3 of 7: 3-dehydroquinate dehydratase (EC 4.2.1.10). Genes: aroQ (SAMN04488503_1503, A0A238ZHG3)
  3-dehydroquinate = 3-dehydroshikimate + H2O [RHEA:21096]
Step 4 of 7: shikimate dehydrogenase (NADP(+)) (EC 1.1.1.25). Genes: aroE (SAMN04488503_1613, A0A238ZVK2)
  shikimate + NADP(+) = 3-dehydroshikimate + NADPH + H(+) [RHEA:17737]
Step 5 of 7: shikimate kinase (EC 2.7.1.71). Genes: aroK (SAMN04488503_1084, A0A238YY68), aroK (SAMN04488503_1793, A0A239A318)
  shikimate + ATP = 3-phosphoshikimate + ADP + H(+) [RHEA:13121]
Step 6 of 7: 3-phosphoshikimate 1-carboxyvinyltransferase (EC 2.5.1.19). Genes: aroA (SAMN04488503_2428, A0A239B4N4)
  3-phosphoshikimate + phosphoenolpyruvate = 5-O-(1-carboxyvinyl)-3-phosphoshikimate + phosphate [RHEA:21256]
Step 7 of 7: chorismate synthase (EC 4.2.3.5). Genes: aroC (SAMN04488503_1786, A0A239A2H1)
  5-O-(1-carboxyvinyl)-3-phosphoshikimate = chorismate + phosphate [RHEA:21020]
